One subsystem of EMBL GEMs Caballeronia telluris, a genome-scale metabolic model of Caballeronia telluris: 17 reactions and 22 genes.
The model file names no subsystems; reactions are grouped by the subsystem or pathway that their identifiers have in BiGG, VMH, KEGG or MetaCyc, so a group may be only a fragment of its pathway.

1. Allantoate amidinohydrolase  reversible, EC 3.5.3.4
   Allantoate + H2O <-> (-)-Ureidoglycolate + Urea  (cytosol)
   Genes: WP_087631121.1

2. Phosphoribosylpyrophosphate synthetase, EC 2.7.6.1
   ATP + Alpha-D-Ribose 5-phosphate <-> AMP + H+ + 5-Phospho-alpha-D-ribose 1-diphosphate  (cytosol)
   Genes: WP_062639206.1

3. ATP phosphoribosyltransferase, EC 2.4.2.17
   ATP + 5-Phospho-alpha-D-ribose 1-diphosphate -> Diphosphate + 1-(5-Phosphoribosyl)-ATP  (cytosol)
   Genes: WP_087632523.1

4. Phosphoribosyl-ATP pyrophosphatase, EC 3.6.1.31
   H2O + 1-(5-Phosphoribosyl)-ATP -> H+ + Diphosphate + 1-(5-Phosphoribosyl)-AMP  (cytosol)
   Genes: WP_087632515.1

5. Phosphoribosyl-AMP cyclohydrolase, EC 3.5.4.19
   H2O + 1-(5-Phosphoribosyl)-AMP -> 1-(5-Phosphoribosyl)-5-[(5-phosphoribosylamino)methylideneamino]imidazole-4-carboxamide  (cytosol)
   Genes: WP_087632516.1

6. 1-(5-phosphoribosyl)-5-[(5-phosphoribosylamino)methylideneamino)imidazole-4-carboxamide isomerase, EC 5.3.1.16
   1-(5-Phosphoribosyl)-5-[(5-phosphoribosylamino)methylideneamino]imidazole-4-carboxamide <-> 5-[(5-phospho-1-deoxyribulos-1-ylamino)methylideneamino]-1-(5-phosphoribosyl)imidazole-4-carboxamide  (cytosol)
   Genes: WP_087632518.1

7. Imidazole-glycerol-3-phosphate synthase, EC 4.1.3.-
   L-Glutamine + 5-[(5-phospho-1-deoxyribulos-1-ylamino)methylideneamino]-1-(5-phosphoribosyl)imidazole-4-carboxamide -> 5-Amino-1-(5-Phospho-D-ribosyl)imidazole-4-carboxamide + D-erythro-1-(Imidazol-4-yl)glycerol 3-phosphate + L-Glutamate + H+  (cytosol)
   Genes: WP_087632517.1 and WP_087632519.1

8. Imidazoleglycerol-phosphate dehydratase, EC 4.2.1.19
   D-erythro-1-(Imidazol-4-yl)glycerol 3-phosphate -> H2O + 3-(Imidazol-4-yl)-2-oxopropyl phosphate  (cytosol)
   Genes: WP_062638205.1

9. Histidinol-phosphate transaminase, EC 2.6.1.9
   L-Glutamate + 3-(Imidazol-4-yl)-2-oxopropyl phosphate -> 2-Oxoglutarate + L-Histidinol phosphate  (cytosol)
   Genes: WP_087629423.1

10. Histidinol-phosphatase, EC 3.1.3.15
   H2O + L-Histidinol phosphate -> L-Histidinol + Phosphate  (cytosol)
   Genes: WP_087629835.1 or WP_087631618.1

11. Histidinol dehydrogenase, EC 1.1.1.23
   H2O + L-Histidinol + 2 Nicotinamide adenine dinucleotide -> 3 H+ + L-Histidine + 2 Nicotinamide adenine dinucleotide - reduced  (cytosol)
   Genes: WP_087632522.1 or WP_087633112.1

12. Histidase r, EC 4.3.1.3
   L-Histidine -> Ammonium + Urocanate  (cytosol)
   Genes: WP_087628617.1 or WP_087630491.1 or WP_087631230.1

13. Urocanase, EC 4.2.1.49
   H2O + Urocanate -> 4-Imidazolone-5-propanoate  (cytosol)
   Genes: WP_087631211.1

14. Imidazolonepropionase, EC 3.5.2.7
   H2O + 4-Imidazolone-5-propanoate -> H+ + N-Formimidoyl-L-glutamate  (cytosol)
   Genes: WP_087631212.1

15. Formimidoylglutamase, EC 3.5.3.8
   H+ + H2O + N-Formimidoyl-L-glutamate -> L-Glutamate + Formamide  (cytosol)
   Genes: WP_087632846.1

16. FORGLUIH, EC 3.5.3.13
   2 H+ + H2O + N-Formimidoyl-L-glutamate -> Ammonia + N-Formyl-L-glutamate  (cytosol)
   Genes: WP_087631233.1

17. N-Formyl-L-glutamate amidohydrolase, EC 3.5.1.68
   H2O + N-Formyl-L-glutamate -> Formate + L-Glutamate + 2 H+  (cytosol)
   Genes: WP_087631234.1

Subsystem: Histidine metabolism